DNA replication in Desulfobulbus oligotrophicus

Class: Genetic information processing. Proteins placed by automatic annotation (unreviewed entries).

Member: ribonucleoside-diphosphate reductase (EC 1.17.4.1). Genes: HP555_13250 (A0A7T6ARN1)
  a 2'-deoxyribonucleoside 5'-diphosphate + [thioredoxin]-disulfide + H2O = a ribonucleoside 5'-diphosphate + [thioredoxin]-dithiol [RHEA:23252]
